Protein homeostasis > proteolysis > metallopeptidase activities > aminopeptidase activities > M17-class leucyl aminopeptidase (LAP)
Daucus carota, MapMan bin assignment (PLAZA 5.0)

Identifier: 19.4.5.6.3
Parent bin: Protein homeostasis > proteolysis > metallopeptidase activities > aminopeptidase activities

Genes assigned to this bin (1):
- DCAR_017910
